# TRAES3BF014900010CFD_g targets

Organism: Triticum aestivum
Source: PlantRegMap

Genes with the motif in their promoter (1056):
Traes_5BL_3DC0729AB, Traes_6BL_BE9015D12, Traes_2BS_5DAE613CE, Traes_6DL_07AEDE0751, Traes_7DS_B67F78085, Traes_5AL_5972F97EF, Traes_5DL_E6020ED31, EPlTAEG00000009400, Traes_1AL_4273DEC3A, Traes_7DS_640399FC8, Traes_4AS_D950EBDB0, Traes_7AL_93088D1A8, Traes_6DL_0DB1C44F9, TRAES3BF091700010CFD_g, Traes_3B_EB4EF9F7C2, Traes_2DS_A380503DA, Traes_7BL_E5CC8C8E7, Traes_7AS_9B29FB473, Traes_7DS_998A7D3E2, Traes_4BS_D1BBD04EA, Traes_7AL_C7B1C9E60, Traes_5BL_DB83FBE911, Traes_1DL_E15789EC8, Traes_2AL_A03E89E88, Traes_5DL_005C3CEF8,
Traes_5BL_5964057A8, Traes_2BS_A5CC7DDDD, TRAES3BF063600190CFD_g, Traes_5DL_53DE1B697, Traes_5DL_13706ACAF, TRAES3BF084700040CFD_g, Traes_4BL_3E5CDED39, TRAES3BF272100020CFD_g, Traes_4AL_C73F0C2A5, Traes_4AS_8610A0310, TRAES3BF156000030CFD_g, Traes_5AL_C3F3E95BC, Traes_2BS_FBBD5645B, Traes_7BL_B08686A46, Traes_6BL_E51124223, Traes_3AL_B89D39453, Traes_3AS_48134CD44, Traes_4BS_81BA2AAB9, Traes_6DL_0777A20D4, TRAES3BF046000010CFD_g, TRAES3BF110000010CFD_NCG, Traes_2DL_C8939F784, Traes_5DS_AD4D4057C, Traes_4BS_7B0B44BCE, Traes_5BL_8054CBDB6,
Traes_1AS_539B5E5F2, Traes_2AS_0287FED2F, Traes_5BL_2EB1160BA, Traes_4AS_42EF96A71, Traes_5BL_9CFB935C9, Traes_6AL_188BA83C8, Traes_3DL_E2B627917, TRAES3BF044000020CFD_TG, TRAES3BF146700060CFD_g, Traes_5AL_0DF1E3B47, Traes_1AL_22BFD3F69, Traes_6AL_2063C3615, Traes_1BS_92764EEA3, Traes_7DL_977A3B535, Traes_7BL_C73D18D4A, Traes_7BS_9D42F9BEA, Traes_2BS_45CD5B99E, Traes_7DL_A46430351, Traes_6DL_CE7B6FA31, Traes_2DS_B216575EC, EPlTAEG00000001813, Traes_7AL_F3ED3303D, EPlTAEG00000003764, EPlTAEG00000001583, Traes_4DL_2338677F8,
TRAES3BF068600050CFD_g, Traes_2DS_F1F7FE1D2, Traes_4DL_5733CC82D, Traes_3DL_2B3694DC3, Traes_6AL_FC4231BAF, Traes_1DS_B2664C280, Traes_3AS_AA474B823, Traes_2AS_CF67B6097, Traes_6DS_3CFC106C6, Traes_4DL_29DB79456, Traes_2BL_867330DED, Traes_4DL_370A59EFC, Traes_2DS_F37B7AEBE1, Traes_2AL_87B9389B6, Traes_7AS_DA93FCA8D, Traes_2BL_55D540224, Traes_5BL_D52EA18C8, Traes_5DL_75AEE92BB, TRAES3BF024100070CFD_g, Traes_3DS_B886F28ED, Traes_2AS_4A119917C, Traes_5AL_637B13721, Traes_1BL_A8FC9D468, TRAES3BF098600070CFD_g, Traes_5AS_51F2F8491,
Traes_3B_2B7B665A9, Traes_2DS_FAF1511D2, Traes_2BL_51C841B59, Traes_6AS_AEA547287, Traes_7DS_B8D8503093, Traes_2BS_2CA9DB5DE, Traes_2AL_203FA3902, Traes_4AL_EBC56E395, Traes_6BS_0AFE47E4B, Traes_2AL_78BBDB906, Traes_1BL_29B4E633D, Traes_5AL_F49663738, Traes_4BS_C39445B0F, EPlTAEG00000007226, Traes_5AL_C0A407A93, Traes_2BL_6DD092914, Traes_6DS_37CE2D637, Traes_1BL_02BC24D8A, Traes_1AS_A3F10EEF9, Traes_1BS_0032D1960, Traes_3DL_202778939, Traes_2BL_8DEDA0ADC, Traes_4BS_05D2F0613, Traes_2AL_A89FC9CDD, Traes_2BL_A48502C34,
Traes_6BL_BE49FDA0B, Traes_1AS_19878269E, Traes_5DL_FBCE5007F, Traes_6BL_42F50C373, Traes_1AS_13A38567D, Traes_4AS_9845EF548, Traes_7DL_1D232C2D7, Traes_5DL_548E591F2, Traes_7AL_2A96412C6, Traes_3B_64DB68256, TRAES3BF061100060CFD_g, Traes_4BL_3A76BB997, Traes_4AS_7258345F9, Traes_5AL_BF21644FA, EPlTAEG00000003772, Traes_7AS_FB84A20DF, Traes_6DL_A81DB821C, Traes_7DS_76733376B, Traes_1AS_EE98F3ED0, EPlTAEG00000009582, Traes_4BS_22B82D231, Traes_5BL_1512240F3, Traes_2AL_FDD593ED4, TRAES3BF087800020CFD_g, Traes_6BS_863D89A2C,
Traes_4DL_7D1DE067B, Traes_2AL_A598DE96B, TRAES3BF019300180CFD_g, Traes_2AL_EF4969204, Traes_5DL_B16B32A19, Traes_4DL_CA4C446CE, Traes_5DL_FD35FF8D9, Traes_4BL_C1C42A8B6, Traes_3B_AED69AC73, Traes_4DL_9D525390D, Traes_3DS_C8E6F6BD8, TRAES3BF042500040CFD_g, Traes_4BS_A9B8A9A31, Traes_6BS_BAF29726C, Traes_3B_6DD211B7F, EPlTAEG00000010182, Traes_2AL_F091873C0, EPlTAEG00000002433, Traes_2AL_8E2DFA6BB, Traes_5DL_11A35E16D, Traes_4AL_20039D0E6, Traes_1BS_6AD3B6E66, Traes_2DS_E3D10BE21, Traes_4AL_64C845AE6, Traes_7DS_86E0BBC6D,
Traes_1AS_EE4D82434, TRAES3BF155600010CFD_g, Traes_1BL_2DCDCD191, Traes_2BS_AAEA82201, Traes_7AL_3FF4A81EE, Traes_5DL_2027676B9, Traes_4AS_B51EE7047, Traes_5BL_C83F945F6, EPlTAEG00000009150, TRAES3BF130100020CFD_g, EPlTAEG00000008588, Traes_7DS_51D42FCC4, Traes_5BL_375725FCB, Traes_2DS_3C41744A7, Traes_3DL_E9924AFFB, Traes_7DS_B8D850309, Traes_6DL_D8C428186, Traes_5BS_8ECE54AC4, Traes_6AS_6DE9185A5, Traes_4BS_E01B5DAC9, Traes_5DS_7E37A86A1, Traes_4AL_F60AA3AF0, Traes_6BS_7E02A04C4, Traes_5BS_CCDBFFE79, Traes_4BL_622ABFA3B,
Traes_2BL_CA7E1239C, Traes_2BL_AD43FE11E, Traes_7AL_C144CED75, Traes_1BL_CF0FA226A, Traes_4AL_011B0645D, Traes_1BL_53787E8DD, Traes_1AL_5471AB509, Traes_5AL_6237F1543, Traes_2DL_C1F0700CA, TRAES3BF048700090CFD_g, Traes_7DL_79815A41C, TRAES3BF066700060CFD_g, Traes_2AS_C86DA24FF, Traes_5AS_0D6F7A22A, Traes_3B_46779721A, Traes_1AL_E4A41768A, Traes_6DL_F0D7EBA2D, Traes_4AL_27EA1105D, Traes_4DL_887DDD194, Traes_4AS_3004DDF90, TRAES3BF084700020CFD_g, Traes_4AL_BF13412D4, Traes_1DL_262BEC633, Traes_5AS_92A2909AB, Traes_2DL_041C0E807,
Traes_1AL_C527C8688, Traes_5DL_751FA2649, Traes_7AS_B261ECC85, EPlTAEG00000004965, Traes_4DS_FE97492F2, Traes_5BS_D3141AE4D, Traes_2DL_C2A5DAC13, Traes_1AS_94FFD52BB, Traes_5BL_D002E00F01, Traes_2BL_3557BA79F, Traes_7DS_CABE66833, Traes_4AS_6C0AB5E18, Traes_4BL_9F2A26511, Traes_5DS_581B4DB50, TRAES3BF056700030CFD_g, Traes_7DL_7AF52054F, Traes_1DS_D11C94C4A, Traes_6DL_2741ED59B, Traes_2AL_85E1150941, Traes_7AL_2BCBDDF8C, Traes_4AL_9D2EFE3AB, Traes_5DL_795B40CD2, Traes_6BS_5CF9E0046, Traes_2AS_457604359, Traes_7DL_65EC01395,
Traes_2AS_45A0E50BF, TRAES3BF060200170CFD_g, Traes_4DL_23FFE7FAE, Traes_2AS_C7FDEDE27, Traes_4AS_BAF81FFF7, Traes_4DS_4A459C4D3, EPlTAEG00000002395, Traes_5DL_BF8B2E6D8, Traes_5AS_471A91DF0, Traes_1AL_CEA78C84D, Traes_3AL_74A14ACC1, Traes_4BL_65AB61144, Traes_2BL_ABBC40952, Traes_4AL_2FD3776B5, TRAES3BF043300010CFD_g, Traes_6DS_62213AC97, Traes_4AS_F816809A1, Traes_2BS_064B02A89, Traes_1BS_58A88E482, Traes_4DL_3E52FD9F4, Traes_1AL_C87568D4D, Traes_4BL_C7E9FC18A, TRAES3BF072100010CFD_g, Traes_7AS_AC78A59B0, Traes_4AS_E123EBEB1,
Traes_5BL_8B7A2A3FE, Traes_6AS_4F739DE3F, TRAES3BF060200120CFD_g, Traes_6DL_1FD00AF99, TRAES3BF045400010CFD_g, EPlTAEG00000009569, Traes_5BL_28A843E27, TRAES3BF044600020CFD_g, Traes_6AL_856B15B49, Traes_6AS_E89EE5F07, Traes_4AL_A8A3117E2, Traes_7DL_5E1BC10FD, Traes_2BS_FBE40AC05, Traes_7AS_26799428C, Traes_2DS_1626F8F14, Traes_5DS_93720B26F, Traes_6AL_6327E9C31, Traes_6DS_DAD8BEF41, Traes_4AL_6D2F18960, Traes_5AL_2EB56D99F, Traes_7BL_F26F114FB, Traes_6DL_EC95AC355, Traes_6DL_074DBBE24, TRAES3BF043600050CFD_g, Traes_7DL_6B7B8EE08,
Traes_2DL_EE130E7CF, Traes_6AS_680CEF9F6, Traes_7AL_74954F70D, Traes_2BS_D0B71C954, Traes_7DL_6A6BEA0C5, Traes_2AL_4130E8962, Traes_5BL_ED3D8AC16, Traes_1DL_DE82DB410, Traes_3B_B6EFD2044, Traes_6DL_29067DFB4, Traes_7DL_A878D5F75, Traes_5BS_A08E0AF36, Traes_4BS_36733DFFE, Traes_1BL_87D534EBA, Traes_2DS_F37B7AEBE, TRAES3BF002200010CFD_g, Traes_4DS_D036AEA92, Traes_6DL_EFFCA5F6F, Traes_7DS_EB0FB6E6F, Traes_4DS_3A79DB5D1, Traes_6BL_E1FB99DBD, Traes_7DL_A9EF00572, Traes_7AS_B43835560, Traes_1AL_3BAFFDF84, Traes_4BL_1348CA8CC,
Traes_2BL_DE27FF7DC, Traes_2BL_F7B8967E3, Traes_2BS_8C0013396, Traes_5AS_51689D8AF, EPlTAEG00000001770, Traes_2DL_12CC97DAF, Traes_2DL_0E07C67BF, Traes_6BS_A6B78A507, Traes_1AL_C3A174FCB, Traes_4BS_443D5B2F6, Traes_1AL_2F9D39676, Traes_4AS_BDB3B8DA7, Traes_5BS_B18FE1F68, Traes_2AL_6061FA883, TRAES3BF078500420CFD_g, Traes_2AL_4BA99B20A, Traes_4AL_E4F5B6754, Traes_6BL_F4EAC5B5E, Traes_6AS_26AC51E52, TRAES3BF024700080CFD_g, Traes_7BS_E11EC3E6E, Traes_2BS_61278E8A5, TRAES3BF045900060CFD_g, Traes_4BS_AF594F934, Traes_2AS_9327E6D2B,
Traes_6BL_3E49EBD28, Traes_2BS_F1274224E, Traes_4AS_F88978035, Traes_7DL_3425728D1, Traes_2AL_740F73DAD, Traes_7AL_B1E569AA8, Traes_4AS_35A112009, Traes_1AL_D0787AEE5, Traes_4DS_0ED91CE20, Traes_5BL_7E88C4FFF, Traes_5BL_39A396CE4, Traes_4DL_1F426D07D, Traes_6DS_F565B42E9, Traes_7BS_9F6925B66, Traes_7BS_215A09B8C, Traes_1AL_3564C0828, Traes_4AS_54D08DCB0, Traes_6AL_B0BAFBDC1, TRAES3BF277500020CFD_g, Traes_2BS_B81B9AF3B, Traes_6DL_EDF65C4F2, Traes_7AL_88E62840F, Traes_7DS_40FBDCCB1, Traes_1DS_470DA9B46, Traes_5BL_F393A3875,
Traes_5DS_A586F7675, Traes_4AS_FFBD288B6, EPlTAEG00000000692, Traes_5AL_834F5D799, Traes_5DL_7FB62833B, Traes_5DL_FAAFD1203, Traes_2DL_64F090209, EPlTAEG00000005186, Traes_2AL_BB802B9BE, EPlTAEG00000001066, Traes_5BL_EC7212901, EPlTAEG00000002492, EPlTAEG00000007185, Traes_7AS_57E069383, TRAES3BF075800090CFD_g, Traes_7DL_7B14EECCB, Traes_1BL_90FE12E2E, Traes_5BL_A3467C588, Traes_1AS_E79417BBB, Traes_6AS_BA6B25C1B, TRAES3BF072400210CFD_g, Traes_2AL_211C351AF, Traes_1AL_A2CED32B7, Traes_7DS_2D7FD91F3, Traes_5AL_33C1C9D0D,
Traes_5DL_05C72D2BB, Traes_2DS_6764E73B1, Traes_2DL_E9E47831C, Traes_3DS_77A631B6A, Traes_7AL_3C266A69B, Traes_1BL_80C58FB23, Traes_4AL_7DA31D3F3, Traes_4AS_26117D669, Traes_1BS_9DCBAC6D4, Traes_4AL_CA5DFDE92, Traes_3DL_9933BC535, Traes_7BL_E9E354F9B, Traes_4AS_9089F11EC, Traes_2DS_C8B660FC8, EPlTAEG00000009001, Traes_2BS_7AA593074, Traes_3B_1396EA938, Traes_6DS_7979B425D, Traes_2AL_908818095, TRAES3BF002300120CFD_g, Traes_5DS_E926DC301, Traes_4BL_B1A680FE7, TRAES3BF048400050CFD_g, Traes_2AL_AA7287A25, Traes_2DL_9F5F133AB,
Traes_4DL_06C6DB821, TRAES3BF016900100CFD_g, Traes_5BS_B2CD001D1, Traes_2AL_F9841EC3C, Traes_1DS_9523D4968, Traes_7BS_0CDA27DA6, Traes_5AL_5D958B4C1, Traes_4DL_6834985AD, Traes_5BL_BF60CBEDA, TRAES3BF084700030CFD_g, Traes_1AL_11E21D7DA, Traes_4AL_140E3F2AC, Traes_4AL_89AD33E29, EPlTAEG00000002331, TRAES3BF049800130CFD_g, Traes_6AL_7D53B4542, Traes_1AL_70BB09568, Traes_4AL_313E02864, Traes_1BS_170500B8B, Traes_6BL_102D3B9FB, Traes_7DL_E05FB11B4, Traes_1BL_9FCB31A4D, Traes_5BL_04D6A2A15, Traes_1AL_2039E0912, Traes_5BL_617E32F8C,
Traes_5DL_09D912A61, Traes_6BL_9353FB6E5, Traes_4AL_643012653, Traes_7AS_E86FB0B19, Traes_6AL_817634DE1, Traes_6DS_DE84493731, Traes_4BL_4C7A224DB, Traes_2DS_11AA87593, Traes_2BS_982CB9820, Traes_7DL_3D7E91E2B, Traes_2AL_756078246, Traes_1BS_755A0FC10, Traes_4BS_282818F64, Traes_2BL_D0787AEE5, Traes_2AL_F21EC0458, Traes_7AS_44EF05D68, EPlTAEG00000010163, Traes_5BL_9ED2543BE, Traes_3AL_BAB883928, Traes_4DL_3E1D8C8A0, TRAES3BF041300090CFD_g, Traes_4DL_EAB1F8DBA, Traes_3DL_A8CB5C4A9, Traes_2AS_491C46A66, Traes_1AL_B691CBF6F,
Traes_6AL_4BF64114C, Traes_1BL_D1942F1D8, Traes_4DS_F5A30F605, Traes_1AL_2739910A5, Traes_5DL_2E23DBE4A, Traes_5BL_969A98949, Traes_7AL_2BD8D3641, Traes_4BS_16141A85E, Traes_4DS_A0680809B, Traes_1BL_332C278BD, Traes_5BL_F35F8B2D1, Traes_5DS_8D8699156, Traes_4DL_F9F77F619, Traes_1BS_B43CD5380, Traes_4AS_C839DCF3A, Traes_2BS_F39F3A712, Traes_4BS_8403647F6, Traes_5BS_CC2EDD419, EPlTAEG00000004959, Traes_4AL_4E6C408DC, Traes_6BL_BA1AE49D6, Traes_1DL_96374948E, Traes_6AS_D53012516, Traes_7AL_CC239739D, Traes_6DS_42C782F7B,
EPlTAEG00000009504, Traes_4BL_41633B2BB, Traes_7DS_B8D8503092, Traes_1BL_AE37B6C66, TRAES3BF071000020CFD_g, Traes_5DL_CF0C31BF0, Traes_6DL_34109BEE8, Traes_6AL_8360ABFA1, Traes_7AS_2C3223D9D, TRAES3BF103100030CFD_g, Traes_1BL_B4400C4B7, Traes_5DL_8DC4CC983, Traes_1DL_CAE79B246, Traes_5BL_D52EA18C81, Traes_4BL_8539D8961, Traes_7DS_4300927A0, Traes_2DL_4BC8DD84A, Traes_7BS_81B6CE449, Traes_1BL_9415642AE, Traes_5BL_BB817148A, Traes_5AS_F882F5C3A, Traes_1DL_22F439ED5, Traes_7DS_A277A6C8F, Traes_6DL_59877A2D4, Traes_5AL_0BDAE9AE1,
Traes_2BS_7D1881491, Traes_2AL_DB64E18A1, TRAES3BF082400090CFD_g, Traes_2BL_D80441793, Traes_5AL_C0E595204, Traes_5DL_DC9463BD7, Traes_2AL_D25F0E5FB, Traes_4DS_350E04A75, Traes_5DL_F7D935FAF, TRAES3BF024100060CFD_g, Traes_5AL_53509EF72, Traes_6DS_8A0136580, Traes_1AL_7B0AEEF9C, Traes_4DS_4E9831209, Traes_5DL_7907FFE85, Traes_5DL_36EB11D3D, TRAES3BF072000010CFD_g, Traes_5BS_F5CC380DC1, Traes_1BL_A219F0B34, Traes_3AL_2F01E902F, Traes_7DL_6A5FC9C8F, TRAES3BF012000010CFD_g, Traes_4BS_75DE8DFF7, Traes_2DS_0791E6C67, Traes_5BS_8EB3835BD,
Traes_2BL_9608FE3B0, Traes_7DS_1E7BBCDCF, Traes_4DL_40692B277, Traes_3AL_5790EDDE7, Traes_1BS_6AD3B6E661, Traes_2DL_A05F79AA8, EPlTAEG00000008495, Traes_6AL_5F54AD155, Traes_7AL_DF4C76175, Traes_5BL_DB6E9FDB9, Traes_5AL_040FF2706, Traes_2AL_A03E89E881, Traes_5BS_F5CC380DC, Traes_2BL_A54349220, Traes_4DL_A4D4A24AF, Traes_3DL_AFF57309E, Traes_4BL_097D9E8A8, Traes_5AL_78644A5C4, Traes_6AL_27614BB52, Traes_4BL_C69F7958D, Traes_4AS_E12DC4729, Traes_7AL_507A9DBD7, Traes_4AS_E2E0BF011, Traes_7DL_2F3D6BC0E, Traes_4AS_9662391A9,
Traes_4AL_19C645FBD, Traes_4DL_728D0D2D0, Traes_7AS_599E30842, Traes_3DL_D0787AEE5, Traes_1DS_FBD9D4EA1, Traes_3B_15174C05C, Traes_4DS_D90DFC6A3, Traes_5BL_BDBA68122, Traes_4BL_A3A77D643, Traes_6AL_6E9EB1143, Traes_6DL_C8E6F6BD8, TRAES3BF038000010CFD_g, TRAES3BF080700040CFD_g, EPlTAEG00000008315, Traes_5DS_4A308315B, Traes_5DL_A5A32C538, Traes_2AL_0C169500B, Traes_5BS_31626C2DC, Traes_2BL_7D700A166, Traes_7DS_425ED0B6D, Traes_2DL_0556EE4CB, Traes_1AL_B5CB664F1, Traes_6AL_BC7FB0A99, Traes_2BL_5016E6758, Traes_1AS_4C5DB717C,
Traes_5AS_012355141, Traes_2BS_72E025BAE, Traes_4DS_355C4784B, Traes_7BS_308803F02, Traes_5BS_B3EA386B9, Traes_1BL_F5A1AAC16, Traes_4DL_5E464A893, Traes_5BL_0073D0550, TRAES3BF045200010CFD_g, Traes_4AS_E4F5B6754, Traes_5DL_32E7C65BF, Traes_2BL_ECB252D5A, Traes_4BL_03B8EA3BF, Traes_1BS_F965BE132, Traes_4DS_4C2EE02C8, Traes_7AS_25D08F9E4, Traes_2BS_90E836D58, TRAES3BF118100060CFD_g, TRAES3BF037400040CFD_g, Traes_3DS_0D9961B09, Traes_2AL_AB7879087, TRAES3BF028300020CFD_g, Traes_4BL_D0787AEE5, TRAES3BF092000200CFD_g, Traes_1AL_4F3CAE982,
Traes_5BL_670E18DA7, Traes_2AS_95611CAD2, Traes_2DL_206B13F5A, Traes_2BL_788421D47, Traes_1BS_0336F750F, Traes_3B_B67388A96, Traes_7DL_B162F857F, Traes_2BL_237B24CCE, Traes_4BL_BD7A8D9E1, Traes_1AL_990E4507E, EPlTAEG00000004476, Traes_5DL_DCCD357D5, Traes_5BL_377F4D4C6, Traes_4BL_2D34597CF, Traes_1DL_74B79A19A, Traes_3B_6AC9160EB, Traes_5BL_D0B8B1422, Traes_7BL_E95737691, EPlTAEG00000001587, Traes_7BL_981D64E4C, Traes_5BL_90D8A7802, Traes_4DL_28A7E8B08, Traes_6DS_79F6F585D, Traes_5DS_4673CFE71, Traes_2DL_5DD9F0599,
Traes_3AS_AE3D5013D, Traes_4BL_833C78FD1, Traes_4DS_CC043D009, Traes_4DS_DBE824AE7, Traes_5DL_1F0881CE1, Traes_3B_0AE37C58E, Traes_2AL_0E6E4DA11, Traes_4AS_4F615C5CC, EPlTAEG00000005296, Traes_7DS_9D77532EB1, Traes_4AL_0CF5CE911, Traes_4AL_CB455818E, Traes_2BL_AFEA4A7DD, Traes_1AS_BC2A165FE, Traes_5BL_81E8F5BEE, EPlTAEG00000000417, Traes_6BS_B8A0BF56F, Traes_1AL_8F196786F, Traes_7AS_2D3700F9E, Traes_7AS_16C5292C9, Traes_5BL_5B1D93E6D, EPlTAEG00000002466, Traes_2AS_7AE2FEA16, Traes_5BL_82E45824C, TRAES3BF087900040CFD_g,
Traes_2BL_631F0C8BA, Traes_1BS_D096DA005, Traes_2AL_DF3E6BCC3, TRAES3BF080000020CFD_TG, Traes_4AS_D66D1E74F, Traes_2AL_788421D47, Traes_4DL_9D7A18BBC, Traes_7BS_A38FF94BD, Traes_7DS_864667028, Traes_4BL_A68D2FA1B, Traes_4AS_F9DFB266F, Traes_6AL_58B6B7319, Traes_6DL_3B9E63F04, Traes_1BL_EABF29D66, Traes_7AS_229528CC1, Traes_6BL_1FBF4FEA4, Traes_6AL_F7B9B052B, Traes_5DL_236BEFACA, Traes_5BL_3A58EE4AD, Traes_1AL_CCD30138D, Traes_2BL_72DA076191, Traes_2DS_FA532168A, Traes_4DS_5B29EE3DD, Traes_4BS_ACB374092, Traes_7DS_FA3B12855,
Traes_5DL_85C6DAE2F, Traes_1AS_CE32D6209, Traes_6BS_19784BBEF, Traes_5BS_685364484, EPlTAEG00000008391, Traes_7AS_903A58DBA, Traes_2BS_349AD37A3, Traes_3AS_62EE5D4A4, Traes_2BS_B10700C00, Traes_4DL_5228A58E3, Traes_4BS_4B502EB03, Traes_5BL_A24A39DB2, Traes_6DL_C31C517B3, Traes_6DL_3F02A22E2, Traes_5BL_ECCAFFEB4, Traes_7DL_B967AF451, Traes_1AL_867D84BF3, Traes_4AL_0BB0A30D1, Traes_1AL_F52A80CEB, Traes_7AL_3E96F374E, Traes_4AS_4681DB61B, Traes_4AL_EBFE0B287, Traes_5BL_8A11183FD, Traes_5DL_F6C0F4E7B, Traes_3AS_1E9F377DA,
Traes_6AL_BA0DA1939, EPlTAEG00000002116, Traes_2BS_F170657C8, Traes_7AS_E32F57B9A, TRAES3BF091600230CFD_g, Traes_3DL_41ECD85B0, Traes_7DS_4DEA78993, Traes_7AS_6BB29FB77, Traes_6DS_863EF220D, EPlTAEG00000008990, Traes_3AS_E779B900B, Traes_4BS_D0787AEE5, Traes_2BL_2D2917BF6, EPlTAEG00000006725, EPlTAEG00000004946, Traes_5DL_E04D36150, TRAES3BF062200040CFD_g, Traes_4DL_92ECF403B, Traes_2AS_C1C280E3E, Traes_1BL_2B1696617, Traes_5AL_B29B81FCF, Traes_7AS_889925F59, Traes_4AL_D0042D0AE, Traes_4AL_F445168BE, Traes_3AL_D207C9374,
Traes_6AS_F205EE33F, Traes_4AL_26117D669, Traes_2BL_81DC29FE8, EPlTAEG00000000469, Traes_4DS_57DB07848, Traes_1DL_636878C41, Traes_4AL_D2C9BD8571, Traes_5DS_9537FD839, Traes_7DL_98E97291B, Traes_2DL_8C365DB7D, Traes_6AL_5B7ABAB4B, Traes_3AL_8131EBAD8, Traes_6BL_9ACF2DC77, Traes_4DL_A15D3AA00, Traes_1AL_85A22F85F, Traes_1BL_B65CA46C7, Traes_5DL_A75494E29, TRAES3BF022700030CFD_g, Traes_4BL_4E4466B13, Traes_5BL_83737603B, Traes_1DL_950E5675E, Traes_6DS_808AF25A3, Traes_5BL_462E6AA25, Traes_5DL_8FBC01EB0, Traes_7AS_A7DF7768E,
Traes_6DS_718B6999D, Traes_2AL_912281D40, TRAES3BF016200100CFD_g, EPlTAEG00000004240, Traes_2DL_B45DD03AD1, TRAES3BF041000090CFD_g, Traes_1AL_F1591D3D9, Traes_6DL_07AEDE075, Traes_6AS_EC846ADBF, Traes_2AL_4130E89621, Traes_6DL_436C56DBB, Traes_4BS_5A4789F65, Traes_6AL_81A3418D4, Traes_4DS_836F69C67, Traes_5DS_CE69C025E, Traes_2AL_DD87E6192, Traes_5BS_E660355D6, Traes_5BL_5EB1D5813, Traes_2BS_EA016F20A, Traes_5DL_47101DD5D, Traes_6DL_09E90F538, Traes_2BL_36CE51AA2, TRAES3BF061500110CFD_g, Traes_2BS_BD3F28CA0, Traes_7BL_D47CF9D6C,
TRAES3BF037300020CFD_TG, Traes_4AS_B2C95816F, Traes_2AS_805D9481D, Traes_4AL_EE8BC5420, Traes_2AS_2077AC184, Traes_2BL_5E8661DC61, Traes_4BL_F874CDD92, EPlTAEG00000007296, Traes_5BL_B72FB70EA, Traes_1DL_C85C4EBB6, Traes_1BL_035D6FCE4, Traes_2DL_6F77FE808, Traes_4DS_F24DCE987, Traes_4DL_915EFA2EE, Traes_4AS_F149B540C, Traes_4BS_2492CBE70, Traes_2BS_202CA43CE, Traes_2DL_5B4DC6E9E, Traes_2AL_85E115094, Traes_5DL_AE622EE4F, Traes_7DL_D459A4DE81, Traes_2DL_B718F7FB1, Traes_4AL_3C7432A1E, Traes_4DL_12D926DB7, Traes_7AS_4F9FACFA31,
EPlTAEG00000006161, EPlTAEG00000003704, Traes_2AL_00D44BA34, Traes_1DL_6924314CF, EPlTAEG00000000158, Traes_5BL_19BA8437B, Traes_7BS_2BE9F1037, Traes_5DL_19AC3DFAE, Traes_1AL_78C449772, Traes_4AL_D2491FC70, EPlTAEG00000002799, Traes_1AL_5CBC378D9, Traes_1AL_B55CC2568, Traes_2AL_141E84A2C, Traes_1AL_449465EF7, Traes_7AS_4AB766903, Traes_1AS_68C560D6D, Traes_5DS_744DF4EE7, Traes_2AL_FCACEE2AC, TRAES3BF104200050CFD_g, Traes_6DL_DD82BD107, Traes_1DS_E29CA4F68, TRAES3BF091400110CFD_g, Traes_2BL_3FF5A1094, Traes_7DS_B8D8503094,
Traes_2BL_B8DFFBAE9, Traes_4BL_0550B9C8A, EPlTAEG00000006451, Traes_4DS_D01CE1919, Traes_5DL_AC2377B45, Traes_3DL_365F92C64, Traes_3B_3142C10C9, Traes_5DS_F1EDFF103, EPlTAEG00000002231, Traes_4DL_BCA20D7B4, TRAES3BF010400400CFD_g, Traes_2AL_63673D843, Traes_4DS_FA8C5F766, Traes_2DL_02EA653CB, Traes_2BL_11826AD35, Traes_2DL_071CC70F4, Traes_3B_D0787AEE5, Traes_2AL_79FC22D43, Traes_6DL_B8E1DF3CF, Traes_6AL_33DE178C5, Traes_5BL_0A5F46BD9, TRAES3BF046400010CFD_g, Traes_4BS_A5D387FA1, TRAES3BF060600120CFD_g, Traes_1DS_BE5C57665,
Traes_5AL_1CD23CFCA, Traes_2BL_A97E90720, Traes_1BL_AB7965CBC, Traes_3B_41BA25FD8, Traes_1BL_05235EFC0, Traes_2DS_3E0F93360, Traes_2BS_63A1659C7, Traes_2DL_70C7E83BE, Traes_4DL_9A4AAE446, Traes_6DL_F7F5E536B, EPlTAEG00000004402, Traes_1DL_899A25A28, Traes_5BL_1DF722774, Traes_6DL_972466D2A, Traes_1DL_6712B96F1, Traes_4BS_30AB4C61D, TRAES3BF058900080CFD_g, Traes_2BL_037BE3FB7, Traes_6AL_C3F64C235, TRAES3BF105300040CFD_g, EPlTAEG00000009515, Traes_5BL_72BE1350E, Traes_7BS_EBDC84534, Traes_5AS_2F996234C, Traes_4AL_257914351,
Traes_4DS_E78B5F359, Traes_3AL_A744FA135, Traes_2BL_B19D13EC2, Traes_7AS_ADEF67B9C, Traes_6DS_6D8C15EA5, Traes_6AL_6458322B2, Traes_5BL_1EC891054, Traes_2BL_BA3D7B951, Traes_1AL_DA3F4C1BC, Traes_4BL_FE7B24AD71, Traes_6BS_D0787AEE5, Traes_4DS_B8602CA5C, Traes_6DL_C5C805D1D, Traes_2AS_002AFB968, Traes_3AS_B79E49BE2, Traes_2BL_57C499CED, Traes_6AS_7E8EBDE1E, Traes_6AS_D49E14BD2, TRAES3BF060500040CFD_g, Traes_6AS_8487E4288, Traes_3AL_38B9AF0FF, Traes_3AS_DE95168BE, Traes_2DL_3C9A3DD05, Traes_5AS_2DB7105F3, Traes_4DS_DA83A5E27,
Traes_6BS_06050957E, Traes_1DL_F0104E45E, TRAES3BF060500070CFD_g, Traes_2DS_D55319741, Traes_2AL_61DB73424, Traes_1BS_0EEDCDBE1, Traes_5AL_3A60F49E5, Traes_6BS_C238924B4, Traes_7AS_EFD6A5960, Traes_7AL_1BAB53DCE, Traes_4BL_430501C10, Traes_5AL_087BA6E70, TRAES3BF051200130CFD_g, Traes_2AS_233163CD5, Traes_5BL_6E029E99B, Traes_4AS_3B4E00416, Traes_7DL_0A37CEEEA, Traes_3AL_F3125B233, Traes_4AS_0C8542099, Traes_3B_4B4A602D9, Traes_1DS_8849B751D, Traes_3AL_EBA9832F21, Traes_6AS_BDB3A336E, Traes_7DL_EA65A81E5, Traes_3DL_B96BB036E,
Traes_2BL_20F5DA26F, Traes_7AS_C891A2B8F, Traes_2BL_1CB58DAF4, Traes_3DL_304126AEE, Traes_1AL_D7A903FD2, Traes_1AL_DEB3A0A18, Traes_5DL_BF47BE671, Traes_2AL_3C7815CD5, Traes_4DS_60E7A8D88, Traes_4DL_A1C5EBF001, Traes_2DL_3118367B8, Traes_5DS_F8D323D4D, Traes_5DL_33A7FAE43, Traes_2DS_7D3B11532, Traes_1DL_3FCC9F92E, Traes_2DL_8A52AFA08, TRAES3BF072400280CFD_g, Traes_1BS_870E90515, Traes_2BL_2E06A6706, Traes_2DL_315F97F59, Traes_5DL_D473C031B, Traes_1AL_0A8B38A87, Traes_3DS_9C173AB38, Traes_5BL_3DED3C194, Traes_2AS_341ED2581,
Traes_4BL_081204451, Traes_2BS_A4475682D, TRAES3BF050500010CFD_g, Traes_3B_48BD5F0EE, Traes_4BS_6AFF9C78A, Traes_5AS_8A0E6E7AD, TRAES3BF063400030CFD_g, Traes_1BL_5752F93B6, Traes_7DL_BE2E4A2BA, Traes_5BL_D2D4B3460, Traes_2AS_163C67BA9, Traes_3AL_91D4BCCD7, Traes_7AS_03C1B19CD, Traes_1BS_92BCB7086, Traes_7DS_326DC5875, Traes_7BL_82C0A0E93, Traes_2DS_D09901183, Traes_3DL_4544FA87D, Traes_6DS_C01E12F20, Traes_2AS_E9BB50170, Traes_1DL_FF8DD1A1A, Traes_4BL_F85F75B68, Traes_2BS_F9F811144, Traes_1AL_C340A8E74, Traes_7DS_40644CC30,
Traes_2DL_E06FF1716, Traes_5AL_DD30903BD, Traes_6BL_7CE1BB4AE, Traes_1AL_8C0966B88, Traes_2AL_070A611F6, Traes_1AL_B16F830DB, TRAES3BF117500040CFD_g, Traes_2BS_887000FA8, Traes_2DS_2D035BAFD, Traes_2AL_A1D5C3D71, Traes_5DS_6E33F5034, Traes_1DS_1CFF68DA8, Traes_7DS_E14CFC6F2, Traes_7AS_92DBFAC83, Traes_7BL_C13C898F4, Traes_6DL_D46D8D6C2, Traes_5DS_F59D340A9, Traes_2AL_EB27BEF91, Traes_6BL_6CD0AACFA, Traes_2DL_6EC78D7FB, Traes_5BL_EAF4A2B6A, Traes_5BS_231F0D428, Traes_6BS_02267D6FC, Traes_6AS_87FF4E604, Traes_1BL_D20749C1D,
Traes_7BL_E58759E7A, Traes_7AL_6BEC325FA, Traes_4AS_49B7C03AA, Traes_4DL_E1D3D3195, Traes_5BL_1D749380B, Traes_7BL_E9E354F9B1, Traes_3DL_9AD26E910, Traes_2BS_5E392919C, Traes_1BS_5F20EB7DD, Traes_1AS_675F5F1DC, Traes_6DL_237C26703, TRAES3BF087300060CFD_g, Traes_4AL_95D685A1A, Traes_3B_7A106FEA8, Traes_1BS_EC1EFB024, Traes_5DS_14D1D3680, Traes_5BL_17F1F28B6, Traes_1DS_BF3A4AF27, Traes_5BS_A24A39DB2, Traes_5DS_3276C3054, Traes_7BL_E2CBA363A, EPlTAEG00000002483, Traes_7AL_9A56C6442, TRAES3BF079100070CFD_g, Traes_2AL_424016FF1,
Traes_1BS_A43C87800, Traes_6DL_7E9F8A3B5, Traes_7DS_B8D8503091, TRAES3BF006700040CFD_g, Traes_4BS_C8276C9CF, Traes_4AS_3C32B4B06
